A KEGG organism pathway
Organism: Thiothrix lacustris (Prokaryotes > Bacteria > other Gammaproteobacteria > Thiothrix)
Projected from a reference pathway through KEGG orthologs, so not all of it need apply to this organism.

[Interactions and regulation (reference wiring, genes placed by orthology)]
- Orthophosphate is linked to phoR (relation type not given).
- phoR activates phoB and RCF98_10420 [phoB1] by phosphorylation.
- RCF98_10420 [phoB1] induces expression of RCF98_14915 [phoD].
- Nitrate/Nitrite is linked to RCF98_15530 [narX]/RCF98_16510 [narX] (relation type not given).
- RCF98_15530 [narX]/RCF98_16510 [narX] activates narL/RCF98_15535 [narL] by phosphorylation.
- narL/RCF98_15535 [narL] induces expression of RCF98_16485 [narG], narH, narJ and narI.
- Magnesium cation is linked to RCF98_14440 [phoQ] (relation type not given).
- RCF98_14440 [phoQ] activates RCF98_14445 [phoP] by phosphorylation.
- Polymyxin B is linked to RCF98_14440 [phoQ] (relation type not given).
- RCF98_13710 [cpxR] induces expression of RCF98_00115 [degP]/RCF98_06090 [degP]/RCF98_14490 [degP].
- RCF98_03515 [baeS]/RCF98_13210 [baeS] activates RCF98_03510 [baeR]/RCF98_13205 [baeR] by phosphorylation.
- L-Noradrenaline/L-Adrenaline activates RCF98_11900 [qseC].
- Potassium cation activates RCF98_09570 [kdpD].
- RCF98_09570 [kdpD] activates RCF98_09575 [kdpE] by phosphorylation.
- Nitrogen is linked to glnL and RCF98_09025 [ntrY] (relation type not given).
- RCF98_09025 [ntrY] activates RCF98_09020 [ntrX] by phosphorylation.
- glnL activates ntrC by phosphorylation.
- ntrC induces expression of glnA/RCF98_05685 [glnA].
- Succinate/(S)-Malate/L-Aspartate is linked to RCF98_10760 [dctB] (relation type not given).
- RCF98_10760 [dctB] activates RCF98_10765 [dctD] by phosphorylation.
- RCF98_11065 [pilS] activates the complex of RCF98_11060 [pilR] + RCF98_14975 [rpoN] by phosphorylation.
- The complex of RCF98_11060 [pilR] + RCF98_14975 [rpoN] induces expression of RCF98_11270 [pilA]/RCF98_11275 [pilA].
- L-Noradrenaline/L-Adrenaline is linked to RCF98_11900 [qseC] (relation type not given).
- The complex of RCF98_04100 [pilJ]/RCF98_09370 [pilJ] + RCF98_09360 [chpA] + RCF98_04090 [pilI]/RCF98_09375 [pilI] activates RCF98_09385 [pilG] and RCF98_04085 [pilH]/RCF98_09380 [pilH] by phosphorylation.
- RCF98_11000 [algZ] activates RCF98_11005 [algR] by phosphorylation.
- Oxygen is linked to RCF98_07075 [fixL] (relation type not given).
- RCF98_01365 [two-component system, sensor histidine kinase] activates RCF98_03680 [hptB]/RCF98_11920 [hptB] by phosphorylation.

[Genes]
- phoR (RCF98_14815): phosphate regulon sensor histidine kinase PhoR [K07636; EC 2.7.13.3]
- phoB (RCF98_14820): phosphate regulon transcriptional regulator PhoB [K07657]
- phoB (RCF98_14955): phosphate regulon transcriptional regulator PhoB [K07657]
- RCF98_10420: response regulator [K07658]
- RCF98_14915: alkaline phosphatase D family protein [K01113; EC 3.1.3.1]
- RCF98_14875: substrate-binding domain-containing protein [K02040]
- RCF98_15555: substrate-binding domain-containing protein [K02040]
- RCF98_14440: ATP-binding protein [K07637; EC 2.7.13.3]
- RCF98_14445: response regulator transcription factor [K07660]
- RCF98_10935: response regulator transcription factor [K07659]
- RCF98_13710: response regulator transcription factor [K07662]
- RCF98_00115: DegQ family serine endoprotease [K04771; EC 3.4.21.107]
- RCF98_06090: Do family serine endopeptidase [K04771; EC 3.4.21.107]
- RCF98_14490: Do family serine endopeptidase [K04771; EC 3.4.21.107]
- RCF98_03515: ATP-binding protein [K07642; EC 2.7.13.3]
- RCF98_13210: ATP-binding protein [K07642; EC 2.7.13.3]
- RCF98_03510: response regulator [K07664]
- RCF98_13205: response regulator [K07664]
- msrP (RCF98_11205): protein-methionine-sulfoxide reductase catalytic subunit MsrP [K07147; EC 1.8.-.-]
- RCF98_11210: protein-methionine-sulfoxide reductase heme-binding subunit MsrQ [K17247]
- RCF98_11900: ATP-binding protein [K07645; EC 2.7.13.3]
- RCF98_09570: DUF4118 domain-containing protein [K07646; EC 2.7.13.3]
- RCF98_09575: response regulator [K07667]
- dnaA (RCF98_08765): chromosomal replication initiator protein DnaA [K02313]
- RCF98_11000: histidine kinase [K08082; EC 2.7.13.3]
- RCF98_11005: LytTR family DNA-binding domain-containing protein [K08083]
- RCF98_15530: histidine kinase [K07673; EC 2.7.13.3]
- RCF98_16510: type IV pili methyl-accepting chemotaxis transducer N-terminal domain-containing protein [K07673; EC 2.7.13.3]
- RCF98_15535: response regulator [K07684]
- narL (RCF98_16515): two-component system response regulator NarL [K07684]
- RCF98_16485: nitrate reductase subunit alpha [K00370; EC 1.7.5.1, 1.7.99.-]
- narH (RCF98_16480): nitrate reductase subunit beta [K00371; EC 1.7.5.1, 1.7.99.-]
- narI (RCF98_16470): respiratory nitrate reductase subunit gamma [K00374; EC 1.7.5.1, 1.7.99.-]
- narJ (RCF98_16475): nitrate reductase molybdenum cofactor assembly chaperone [K00373]
- csrA (RCF98_02465): carbon storage regulator CsrA [K03563]
- glnD (RCF98_13990): [protein-PII] uridylyltransferase [K00990; EC 2.7.7.59]
- glnL (RCF98_05735): nitrogen regulation protein NR(II) [K07708; EC 2.7.13.3]
- ntrC (RCF98_05730): nitrogen regulation protein NR(I) [K07712]
- RCF98_05685: glutamine synthetase III [K01915; EC 6.3.1.2]
- glnA (RCF98_05690): glutamate--ammonia ligase [K01915; EC 6.3.1.2]
- RCF98_09025: ATP-binding protein [K13598; EC 2.7.13.3]
- RCF98_09020: sigma-54 dependent transcriptional regulator [K13599]
- RCF98_04630: acetyl-CoA C-acetyltransferase [K00626; EC 2.3.1.9]
- bktB (RCF98_05385): beta-ketothiolase BktB [K00626; EC 2.3.1.9]
- RCF98_10760: ATP-binding protein [K10125; EC 2.7.13.3]
- RCF98_10765: sigma-54 dependent transcriptional regulator [K10126]
- RCF98_11065: ATP-binding protein [K02668; EC 2.7.13.3]
- RCF98_11060: sigma-54 dependent transcriptional regulator [K02667]
- RCF98_14975: RNA polymerase factor sigma-54 [K03092]
- RCF98_11270: pilin [K02650]
- RCF98_11275: pilin [K02650]
- RCF98_13240: hydrogenase small subunit [K06282; EC 1.12.99.6]
- RCF98_13260: nickel-dependent hydrogenase large subunit [K06281; EC 1.12.99.6]
- RCF98_00250: CheR family methyltransferase [K13924; EC 2.1.1.80, 3.1.1.61]
- RCF98_04100: methyl-accepting chemotaxis protein [K02660]
- RCF98_09370: methyl-accepting chemotaxis protein [K02660]
- RCF98_04090: chemotaxis protein CheW [K02659]
- RCF98_09375: chemotaxis protein CheW [K02659]
- RCF98_09360: response regulator [K06596]
- RCF98_09385: response regulator [K02657]
- RCF98_04085: response regulator [K02658]
- RCF98_09380: response regulator [K02658]
- RCF98_09355: chemotaxis protein CheW [K06598]
- RCF98_02195: TRAP transporter substrate-binding protein [K11688]
- RCF98_09830: TRAP transporter substrate-binding protein [K11688]
- RCF98_09825: TRAP transporter small permease [K11689]
- RCF98_15270: TRAP transporter small permease subunit [K11689]
- RCF98_09820: TRAP transporter large permease subunit [K11690]
- RCF98_15265: TRAP transporter large permease subunit [K11690]
- RCF98_07075: sensor histidine kinase [K14986; EC 2.7.13.3]
- petA (RCF98_01975): ubiquinol-cytochrome c reductase iron-sulfur subunit [K00411; EC 7.1.1.8]
- petA (RCF98_16680): ubiquinol-cytochrome c reductase iron-sulfur subunit [K00411; EC 7.1.1.8]
- RCF98_01970: cytochrome b N-terminal domain-containing protein [K00412]
- RCF98_01965: cytochrome c1 [K00413]
- ccoN (RCF98_13875): cytochrome-c oxidase, cbb3-type subunit I [K00404; EC 7.1.1.9]
- ccoO (RCF98_13880): cytochrome-c oxidase, cbb3-type subunit II [K00405]
- ccoP (RCF98_13890): cytochrome-c oxidase, cbb3-type subunit III [K00406]
- RCF98_17015: cytochrome ubiquinol oxidase subunit I [K00425; EC 7.1.1.7]
- cydB (RCF98_17020): cytochrome d ubiquinol oxidase subunit II [K00426; EC 7.1.1.7]
- cydX (RCF98_17025): cytochrome bd-I oxidase subunit CydX [K00424; EC 7.1.1.7]
- RCF98_10595: TolC family outer membrane protein [K12340]
- RCF98_15640: polysaccharide biosynthesis/export family protein [K01991]
- RCF98_15865: polysaccharide biosynthesis/export family protein [K01991]
- RCF98_02525: low molecular weight protein-tyrosine-phosphatase [K25307; EC 3.1.3.48]
- RCF98_17240: glycoside hydrolase family 9 protein [K01179; EC 3.2.1.4]
- RCF98_01365: ATP-binding protein [K20974; EC 2.7.13.3]
- RCF98_03680: Hpt domain-containing protein [K20976]
- RCF98_11920: Hpt domain-containing protein [K20976]

The pathway described above: Two-component system - Thiothrix lacustris
KEGG pathway tlc02020
Class: Environmental Information Processing > Signal transduction
